Organism: Mus musculus (translated from human by orthology)

Regulation collected from pathway and interaction resources:
- Syk (Tyrosine-protein kinase SYK) activates [this gene product] [HPRD, HPRD-phos, PhosphoNetworks, PhosphoPoint, PhosphoSite, SIGNOR, Sparser, Wang, iPTMnet, phosphoELM; PMID 10942405, 2065070, 16118313, 1998697, 12070037, 15649129, 17404032, 18827007, 21951684, 27856737, 6681814, 19306898]
- Lyn (Tyrosine-protein kinase Lyn) activates [this gene product] [HPRD, HPRD-phos, PhosphoNetworks, PhosphoPoint, PhosphoSite, SIGNOR, Wang, iPTMnet, phosphoELM; PMID 10942405, 2065070, 16118313, 1998697, 32411010, 32517126]
- Csnk1a1 acts on [this gene product] [HPRD, PhosphoNetworks, PhosphoPoint, PhosphoSite, iPTMnet, phosphoELM; PMID 10942405, 1998697, 2065070, 9108423, 91152059]
- Csnk2a1 (Casein kinase II subunit alpha) acts on [this gene product] [PhosphoSite; PMID 10942405, 1998697, 2065070, 9108423, 91152059]
- Acp1 acts on [this gene product] [DEPOD; PMID 2418829]
- Phosphorylation at Ser18 by Syk [HPRD, KEA, PhosphoNetworks, PhosphoSite, SIGNOR, Sparser, phosphoELM; PMID 10942405, 1998697, 2065070, 19306898]; Lyn [HPRD, KEA, PhosphoNetworks, PhosphoSite, phosphoELM; PMID 10942405, 1998697, 2065070]; Csnk1a1 [KEA; PMID 10942405, 1998697, 2065070]; Csnk2a1 [KEA; PMID 10942405, 1998697, 2065070]
- Phosphorylation at Thr39 by Csnk1a1 [KEA; PMID 1998697]; Csnk2a1 [KEA; PMID 1998697]
- Phosphorylation at Thr49 by Csnk1a1 [KEA; PMID 1998697]; Csnk2a1 [KEA; PMID 1998697]
- Phosphorylation at Ser50 by Csnk1a1 [KEA; PMID 1998697, 91152059]; Csnk2a1 [KEA; PMID 1998697, 91152059]
- Phosphorylation at Thr54 by Csnk1a1 [KEA; PMID 1998697]; Csnk2a1 [KEA; PMID 1998697]
- Phosphorylation at Tyr372 by Lyn [HPRD, KEA, PhosphoNetworks, PhosphoSite, SIGNOR, phosphoELM; PMID 10942405, 2065070]; Syk [HPRD, KEA, PhosphoSite, phosphoELM; PMID 10942405, 2065070]
- Binding partners, no direction known: Ank1 [BioGRID, HINT, HPRD; PMID 8227202, 35655099, 35835865, 6449514]; Atp1b1 [IntAct, Lit-BM-17; PMID 25012180]; Cdkn2b [HPRD, IntAct, Lit-BM-17, SPIKE; PMID 15811326]; Rhag [HINT, HPRD; PMID 35835865, 12531814]; [this gene product] [DIP, HINT, HPRD; PMID 26542571, 11049968, 24121512, 35655099, 35835865, 37679563, 7479704]; Slc4a1ap [HINT, HPRD, Lit-BM-17; PMID 11934690, 9422766]

Target: Slc4a1
Identifier: P04919
Protein name: Band 3 anion transport protein